Carnitine metabolism in Pseudomonas syringae pv. coryli

Class: Amine and polyamine metabolism. Proteins placed by automatic annotation (unreviewed entries).

Member: carnitine 3-dehydrogenase (EC 1.1.1.108). Genes: ALO75_03334 (A0A0P9QCA3)
  carnitine + NAD(+) = 3-dehydrocarnitine + NADH + H(+) [RHEA:19265]
